Transport, Inner Membrane in Lactobacillus acetotolerans NBRC 13120
Subsystem of EMBL GEMs Lactobacillus acetotolerans NBRC 13120, a genome-scale metabolic model of Lactobacillus acetotolerans NBRC 13120. It holds 75 reactions and 19 genes.
The model file names no subsystems; reactions are grouped by the subsystem or pathway that their identifiers have in BiGG, VMH, KEGG or MetaCyc, so a group may be only a fragment of its pathway.

- 1,2-Diacyl-sn-glycerol (didodecanoyl, n-C12:0) [periplasm] → 1,2-Diacyl-sn-glycerol (didodecanoyl, n-C12:0) [cytosol]. 1,2 diacylglycerol transport via flipping (periplasm to cytoplasm, n-C12:0), no gene assigned.
- 1,2-Diacyl-sn-glycerol (ditetradecanoyl, n-C14:0) [periplasm] → 1,2-Diacyl-sn-glycerol (ditetradecanoyl, n-C14:0) [cytosol]. 1,2 diacylglycerol transport via flipping (periplasm to cytoplasm, n-C14:0), no gene assigned.
- 1,2-Diacyl-sn-glycerol (ditetradec-7-enoyl, n-C14:1) [periplasm] → 1,2-Diacyl-sn-glycerol (ditetradec-7-enoyl, n-C14:1) [cytosol]. 1,2 diacylglycerol transport via flipping (periplasm to cytoplasm, n-C14:1), no gene assigned.
- 1,2-Diacyl-sn-glycerol (dihexadecanoyl, n-C16:0) [periplasm] → 1,2-Diacyl-sn-glycerol (dihexadecanoyl, n-C16:0) [cytosol]. 1,2 diacylglycerol transport via flipping (periplasm to cytoplasm, n-C16:0), no gene assigned.
- 1,2-Diacyl-sn-glycerol (dihexadec-9-enoyl, n-C16:1) [periplasm] → 1,2-Diacyl-sn-glycerol (dihexadec-9-enoyl, n-C16:1) [cytosol]. 1,2 diacylglycerol transport via flipping (periplasm to cytoplasm, n-C16:1), no gene assigned.
- 1,2-Diacyl-sn-glycerol (dioctadecanoyl, n-C18:0) [periplasm] → 1,2-Diacyl-sn-glycerol (dioctadecanoyl, n-C18:0) [cytosol]. 1,2 diacylglycerol transport via flipping (periplasm to cytoplasm, n-C18:0), no gene assigned.
- 1,2-Diacyl-sn-glycerol (dioctadec-11-enoyl, n-C18:1) [periplasm] → 1,2-Diacyl-sn-glycerol (dioctadec-11-enoyl, n-C18:1) [cytosol]. 1,2 diacylglycerol transport via flipping (periplasm to cytoplasm, n-C18:1), no gene assigned.
- (R)-Propane-1,2-diol [periplasm] ⇌ (R)-Propane-1,2-diol [cytosol]. (R)-Propane-1,2-diol facilitated transport (periplasm), no gene assigned.
- 2-Acyl-sn-glycero-3-phosphoethanolamine (n-C14:0) [periplasm] → 2-Acyl-sn-glycero-3-phosphoethanolamine (n-C14:0) [cytosol]. 2-Acyl-sn-glycero-3-phosphoethanolamine (n-C14:0) transporter via facilitated diffusion (periplasm), no gene assigned.
- 2-Acyl-sn-glycero-3-phosphoethanolamine (n-C14:1) [periplasm] → 2-Acyl-sn-glycero-3-phosphoethanolamine (n-C14:1) [cytosol]. 2-Acyl-sn-glycero-3-phosphoethanolamine (n-C14:1) transporter via facilitated diffusion (periplasm), no gene assigned.
- 2-Acyl-sn-glycero-3-phosphoethanolamine (n-C16:0) [periplasm] → 2-Acyl-sn-glycero-3-phosphoethanolamine (n-C16:0) [cytosol]. 2-Acyl-sn-glycero-3-phosphoethanolamine (n-C16:0) transporter via facilitated diffusion (periplasm), no gene assigned.
- 2-Acyl-sn-glycero-3-phosphoethanolamine (n-C16:1) [periplasm] → 2-Acyl-sn-glycero-3-phosphoethanolamine (n-C16:1) [cytosol]. 2-Acyl-sn-glycero-3-phosphoethanolamine (n-C16:1) transporter via facilitated diffusion (periplasm), no gene assigned.
- 2-Acyl-sn-glycero-3-phosphoethanolamine (n-C18:0) [periplasm] → 2-Acyl-sn-glycero-3-phosphoethanolamine (n-C18:0) [cytosol]. 2-Acyl-sn-glycero-3-phosphoethanolamine (n-C18:0) transporter via facilitated diffusion (periplasm), no gene assigned.
- 2-Acyl-sn-glycero-3-phosphoethanolamine (n-C18:1) [periplasm] → 2-Acyl-sn-glycero-3-phosphoethanolamine (n-C18:1) [cytosol]. 2-Acyl-sn-glycero-3-phosphoethanolamine (n-C18:1) transporter via facilitated diffusion (periplasm), no gene assigned.
- Phosphate [cytosol] + D-Glycerate 2-phosphate [periplasm] → D-Glycerate 2-phosphate [cytosol] + Phosphate [periplasm]. D Glycerate 2 phosphate phosphate antiporter periplasm, encoded by WP_060459127.1.
- Phosphate [cytosol] + 3-Phospho-D-glycerate [periplasm] → 3-Phospho-D-glycerate [cytosol] + Phosphate [periplasm]. 3 Phospho D glycerate phosphate antiporter periplasm, encoded by WP_060459127.1.
- H+ [periplasm] + 4-Hydroxyphenylacetate [periplasm] → H+ [cytosol] + 4-Hydroxyphenylacetate [cytosol]. 4 hydroxyphenylacetate transport in via proton symport periplasm, encoded by WP_060459699.1.
- H+ [periplasm] + 4-Hydroxy-L-threonine [periplasm] ⇌ 4-Hydroxy-L-threonine [cytosol] + H+ [cytosol]. 4-hydroxy-L-threonine transport, no gene assigned.
- Adenosine [periplasm] + H+ [periplasm] ⇌ Adenosine [cytosol] + H+ [cytosol]. Adenosine transport in via proton symport (periplasm), no gene assigned.
- Aminoimidazole-riboside [periplasm] ⇌ Aminoimidazole-riboside [cytosol]. Aminoimidazole riboside facilitated transport periplasm, no gene assigned.
- L-Alanine [periplasm] + H+ [periplasm] → L-Alanine [cytosol] + H+ [cytosol]. L-alanine transport in via proton symport (periplasm), encoded by LA749_RS07900 [WP_056969927_1].
- Agmatine [cytosol] + L-Arginine [periplasm] ⇌ L-Arginine [cytosol] + Agmatine [periplasm]. Arginine/agmatine antiport (periplasm), no gene assigned.
- Ornithine [cytosol] + L-Arginine [periplasm] ⇌ L-Arginine [cytosol] + Ornithine [periplasm]. Arginine/ornithine antiporter (periplasm), no gene assigned.
- Ornithine [cytosol] + Putrescine [periplasm] ⇌ Putrescine [cytosol] + Ornithine [periplasm]. Putrescine/ornithine antiporter (periplasm), no gene assigned.
- L-Aspartate [periplasm] + 2 H+ [periplasm] → L-Aspartate [cytosol] + 2 H+ [cytosol]. Aspartate transport via proton symport (2 H) (periplasm), no gene assigned.
- Beta-Alanine [periplasm] + H+ [periplasm] → Beta-Alanine [cytosol] + H+ [cytosol]. Beta-alanine transport in via proton symport (periplasm), encoded by LA749_RS07900 [WP_056969927_1].
- ATP [cytosol] + H2O [cytosol] + Calcium [periplasm] → ADP [cytosol] + Calcium [cytosol] + H+ [cytosol] + Phosphate [cytosol]. Calcium transport via ABC system (periplasm) (EC 3.6.3.8), encoded by WP_060459385.1.
- L-Carnitine [periplasm] + H+ [periplasm] ⇌ L-Carnitine [cytosol] + H+ [cytosol]. L-carnitine outward transport (H+ antiport), no gene assigned.
- Gamma-butyrobetaine [cytosol] + L-Carnitine [periplasm] → L-Carnitine [cytosol] + Gamma-butyrobetaine [periplasm]. Carnitine/butyrobetaine antiporter (periplasm), no gene assigned.
- Cytidine [periplasm] + H+ [periplasm] ⇌ Cytidine [cytosol] + H+ [cytosol]. Cytidine transport in via proton symport (periplasm), no gene assigned.
- D-Alanine [periplasm] + H+ [periplasm] → D-Alanine [cytosol] + H+ [cytosol]. D-alanine transport in via proton symport (periplasm), encoded by LA749_RS07900 [WP_056969927_1].
- H+ [periplasm] + D Arabinose [cytosol] → H+ [cytosol] + D Arabinose [periplasm]. D-arabinose transport via proton antiport (periplasm), encoded by LA749_RS04045 [WP_056969971_1].
- H+ [periplasm] + D-Serine [periplasm] → H+ [cytosol] + D-Serine [cytosol]. D-serine transport in via proton symport (periplasm), encoded by LA749_RS07900 [WP_056969927_1].
- ATP [cytosol] + H2O [cytosol] + Glycerophosphoglycerol [periplasm] → ADP [cytosol] + Glycerophosphoglycerol [cytosol] + H+ [cytosol] + Phosphate [cytosol]. Sn-glycerol-3-phosphoglycerol transport via ABC system (periplasm), no gene assigned.
- 4-Aminobutanoate [cytosol] + L-Glutamate [periplasm] ⇌ L-Glutamate [cytosol] + 4-Aminobutanoate [periplasm]. 4-aminobutyrate/glutamate antiport (periplasm), encoded by WP_060459612.1.
- Phosphate [cytosol] + Glycerol 3-phosphate [periplasm] → Glycerol 3-phosphate [cytosol] + Phosphate [periplasm]. Glycerol-3-phosphate : phosphate antiporter (periplasm), encoded by WP_060459127.1.
- Glycerol [cytosol] ⇌ Glycerol [periplasm]. Glycerol transport via channel (periplasm), spontaneous (no gene).
- Glycine [periplasm] + H+ [periplasm] → Glycine [cytosol] + H+ [cytosol]. Glycine transport in via proton symport (periplasm), encoded by LA749_RS07900 [WP_056969927_1].
- H2O [periplasm] ⇌ H2O [cytosol]. H2O transport via diffusion (periplasm), spontaneous (no gene).
- ATP [cytosol] + H2O [cytosol] + L-Methionine [periplasm] → ADP [cytosol] + H+ [cytosol] + L-Methionine [cytosol] + Phosphate [cytosol]. L-methionine transport via ABC system (periplasm), encoded by (LA749_RS03980 [WP_054682191_1] and WP_060459394.1) or (LA749_RS03980 [WP_054682191_1] and WP_060459393.1 and WP_060459394.1).
- ATP [cytosol] + H2O [cytosol] + 1,2-didodecanoyl-sn-glycerol 3-phosphate [cytosol] → ADP [cytosol] + H+ [cytosol] + Phosphate [cytosol] + 1,2-didodecanoyl-sn-glycerol 3-phosphate [periplasm]. Phosphatidate transport via ABC system (n-C12:0, periplasm), encoded by WP_060459904.1.
- ATP [cytosol] + H2O [cytosol] + 1,2-ditetradecanoyl-sn-glycerol 3-phosphate [cytosol] → ADP [cytosol] + H+ [cytosol] + Phosphate [cytosol] + 1,2-ditetradecanoyl-sn-glycerol 3-phosphate [periplasm]. Phosphatidate transport via ABC system (n-C14:0, periplasm), encoded by WP_060459904.1.
- ATP [cytosol] + H2O [cytosol] + 1,2-ditetradec-7-enoyl-sn-glycerol 3-phosphate [cytosol] → ADP [cytosol] + H+ [cytosol] + Phosphate [cytosol] + 1,2-ditetradec-7-enoyl-sn-glycerol 3-phosphate [periplasm]. Phosphatidate transport via ABC system (n-C14:1, periplasm), encoded by WP_060459904.1.
- ATP [cytosol] + H2O [cytosol] + 1,2-dihexadecanoyl-sn-glycerol 3-phosphate [cytosol] → ADP [cytosol] + H+ [cytosol] + Phosphate [cytosol] + 1,2-dihexadecanoyl-sn-glycerol 3-phosphate [periplasm]. Phosphatidate transport via ABC system (n-C16:0, periplasm), encoded by WP_060459904.1.
- ATP [cytosol] + H2O [cytosol] + 1,2-dihexadec-9-enoyl-sn-glycerol 3-phosphate [cytosol] → ADP [cytosol] + H+ [cytosol] + Phosphate [cytosol] + 1,2-dihexadec-9-enoyl-sn-glycerol 3-phosphate [periplasm]. Phosphatidate transport via ABC system (n-C16:1, periplasm), encoded by WP_060459904.1.
- ATP [cytosol] + H2O [cytosol] + 1,2-dioctadecanoyl-sn-glycerol 3-phosphate [cytosol] → ADP [cytosol] + H+ [cytosol] + Phosphate [cytosol] + 1,2-dioctadecanoyl-sn-glycerol 3-phosphate [periplasm]. Phosphatidate transport via ABC system (n-C18:0, periplasm), encoded by WP_060459904.1.
- ATP [cytosol] + H2O [cytosol] + 1,2-dioctadec-11-enoyl-sn-glycerol 3-phosphate [cytosol] → ADP [cytosol] + H+ [cytosol] + Phosphate [cytosol] + 1,2-dioctadec-11-enoyl-sn-glycerol 3-phosphate [periplasm]. Phosphatidate transport via ABC system (n-C18:1, periplasm), encoded by WP_060459904.1.
- ATP [cytosol] + H2O [cytosol] + Phosphatidylethanolamine (didodecanoyl, n-C12:0) [cytosol] → ADP [cytosol] + H+ [cytosol] + Phosphate [cytosol] + Phosphatidylethanolamine (didodecanoyl, n-C12:0) [periplasm]. Phosphatidylethanolamine transport via ABC system (n-C12:0, periplasm), encoded by WP_060459904.1.
- ATP [cytosol] + H2O [cytosol] + Phosphatidylethanolamine (ditetradecanoyl, n-C14:0) [cytosol] → ADP [cytosol] + H+ [cytosol] + Phosphate [cytosol] + Phosphatidylethanolamine (ditetradecanoyl, n-C14:0) [periplasm]. Phosphatidylethanolamine transport via ABC system (n-C14:0, periplasm), encoded by WP_060459904.1.
- ATP [cytosol] + H2O [cytosol] + Phosphatidylethanolamine (ditetradec-7-enoyl, n-C14:1) [cytosol] → ADP [cytosol] + H+ [cytosol] + Phosphate [cytosol] + Phosphatidylethanolamine (ditetradec-7-enoyl, n-C14:1) [periplasm]. Phosphatidylethanolamine transport via ABC system (n-C14:1, periplasm), encoded by WP_060459904.1.
- ATP [cytosol] + H2O [cytosol] + Phosphatidylethanolamine (dihexadecanoyl, n-C16:0) [cytosol] → ADP [cytosol] + H+ [cytosol] + Phosphate [cytosol] + Phosphatidylethanolamine (dihexadecanoyl, n-C16:0) [periplasm]. Phosphatidylethanolamine transport via ABC system (n-C16:0, periplasm), encoded by WP_060459904.1.
- ATP [cytosol] + H2O [cytosol] + Phosphatidylethanolamine (dihexadec-9enoyl, n-C16:1) [cytosol] → ADP [cytosol] + H+ [cytosol] + Phosphate [cytosol] + Phosphatidylethanolamine (dihexadec-9enoyl, n-C16:1) [periplasm]. Phosphatidylethanolamine transport via ABC system (n-C16:1, periplasm), encoded by WP_060459904.1.
- ATP [cytosol] + H2O [cytosol] + Phosphatidylethanolamine (dioctadecanoyl, n-C18:0) [cytosol] → ADP [cytosol] + H+ [cytosol] + Phosphate [cytosol] + Phosphatidylethanolamine (dioctadecanoyl, n-C18:0) [periplasm]. Phosphatidylethanolamine transport via ABC system (n-C18:0, periplasm), encoded by WP_060459904.1.
- ATP [cytosol] + H2O [cytosol] + Phosphatidylethanolamine (dioctadec-11-enoyl, n-C18:1) [cytosol] → ADP [cytosol] + H+ [cytosol] + Phosphate [cytosol] + Phosphatidylethanolamine (dioctadec-11-enoyl, n-C18:1) [periplasm]. Phosphatidylethanolamine transport via ABC system (n-C18:1, periplasm), encoded by WP_060459904.1.
- Phosphate [cytosol] + Phosphoenolpyruvate [periplasm] → Phosphoenolpyruvate [cytosol] + Phosphate [periplasm]. Phosphoenolpyruvate phosphate antiporter periplasm, encoded by WP_060459127.1.
- Phosphoenolpyruvate [cytosol] + N-Acetylmuramate [periplasm] → N-acetylmuramate 6-phosphate [cytosol] + Pyruvate [cytosol]. N-acetylmuramate transport via PEP:Pyr PTS (periplasm), no gene assigned.
- Phosphoenolpyruvate [cytosol] + Cellobiose [extracellular space] → Pyruvate [cytosol] + 6pgg c [cytosol]. Cellobiose transport via PEPPyr PTS, encoded by (LA749_RS06085 [WP_054681722_1] and WP_060459512.1 and WP_060459650.1) or (LA749_RS06085 [WP_054681722_1] and WP_060459513.1 and WP_060459514.1 and WP_060459650.1 and WP_060459713.1).
- ATP [cytosol] + H2O [cytosol] + Phosphatidylglycerol (didodecanoyl, n-C12:0) [cytosol] → ADP [cytosol] + H+ [cytosol] + Phosphate [cytosol] + Phosphatidylglycerol (didodecanoyl, n-C12:0) [periplasm]. Phosphatidylglycerol transport via ABC system (n-C12:0, periplasm), encoded by WP_060459904.1.
- ATP [cytosol] + H2O [cytosol] + Phosphatidylglycerol (ditetradecanoyl, n-C14:0) [cytosol] → ADP [cytosol] + H+ [cytosol] + Phosphate [cytosol] + Phosphatidylglycerol (ditetradecanoyl, n-C14:0) [periplasm]. Phosphatidylglycerol transport via ABC system (n-C14:0, periplasm), encoded by WP_060459904.1.
- ATP [cytosol] + H2O [cytosol] + Phosphatidylglycerol (dihexadecanoyl, n-C16:0) [cytosol] → ADP [cytosol] + H+ [cytosol] + Phosphate [cytosol] + Phosphatidylglycerol (dihexadecanoyl, n-C16:0) [periplasm]. Phosphatidylglycerol transport via ABC system (n-C16:0, periplasm), encoded by WP_060459904.1.
- ATP [cytosol] + H2O [cytosol] + Phosphatidylglycerol (dihexadec-9-enoyl, n-C16:1) [cytosol] → ADP [cytosol] + H+ [cytosol] + Phosphate [cytosol] + Phosphatidylglycerol (dihexadec-9-enoyl, n-C16:1) [periplasm]. Phosphatidylglycerol transport via ABC system (n-C16:1, periplasm), encoded by WP_060459904.1.
- ATP [cytosol] + H2O [cytosol] + Phosphatidylglycerol (dioctadecanoyl, n-C18:0) [cytosol] → ADP [cytosol] + H+ [cytosol] + Phosphate [cytosol] + Phosphatidylglycerol (dioctadecanoyl, n-C18:0) [periplasm]. Phosphatidylglycerol transport via ABC system (n-C18:0, periplasm), encoded by WP_060459904.1.
- ATP [cytosol] + H2O [cytosol] + Phosphatidylglycerol (dioctadec-11-enoyl, n-C18:1) [cytosol] → ADP [cytosol] + H+ [cytosol] + Phosphate [cytosol] + Phosphatidylglycerol (dioctadec-11-enoyl, n-C18:1) [periplasm]. Phosphatidylglycerol transport via ABC system (n-C18:1, periplasm), encoded by WP_060459904.1.
- ATP [cytosol] + H2O [cytosol] + Phosphatidylglycerophosphate (didodecanoyl, n-C12:0) [cytosol] → ADP [cytosol] + H+ [cytosol] + Phosphate [cytosol] + Phosphatidylglycerophosphate (didodecanoyl, n-C12:0) [periplasm]. Phosphatidylglycerophosphate transport via ABC system (n-C12:0, periplasm), encoded by WP_060459904.1.
- ATP [cytosol] + H2O [cytosol] + Phosphatidylglycerophosphate (ditetradecanoyl, n-C14:0) [cytosol] → ADP [cytosol] + H+ [cytosol] + Phosphate [cytosol] + Phosphatidylglycerophosphate (ditetradecanoyl, n-C14:0) [periplasm]. Phosphatidylglycerophosphate transport via ABC system (n-C14:0, periplasm), encoded by WP_060459904.1.
- ATP [cytosol] + H2O [cytosol] + Phosphatidylglycerophosphate (dihexadecanoyl, n-C16:0) [cytosol] → ADP [cytosol] + H+ [cytosol] + Phosphate [cytosol] + Phosphatidylglycerophosphate (dihexadecanoyl, n-C16:0) [periplasm]. Phosphatidylglycerophosphate transport via ABC system (n-C16:0, periplasm), encoded by WP_060459904.1.
- ATP [cytosol] + H2O [cytosol] + Phosphatidylglycerophosphate (dihexadec-9-enoyl, n-C16:1) [cytosol] → ADP [cytosol] + H+ [cytosol] + Phosphate [cytosol] + Phosphatidylglycerophosphate (dihexadec-9-enoyl, n-C16:1) [periplasm]. Phosphatidylglycerophosphate transport via ABC system (n-C16:1, periplasm), encoded by WP_060459904.1.
- ATP [cytosol] + H2O [cytosol] + Phosphatidylglycerophosphate (dioctadecanoyl, n-C18:0) [cytosol] → ADP [cytosol] + H+ [cytosol] + Phosphate [cytosol] + Phosphatidylglycerophosphate (dioctadecanoyl, n-C18:0) [periplasm]. Phosphatidylglycerophosphate transport via ABC system (n-C18:0, periplasm), encoded by WP_060459904.1.
- ATP [cytosol] + H2O [cytosol] + Phosphatidylglycerophosphate (dioctadec-11-enoyl, n-C18:1) [cytosol] → ADP [cytosol] + H+ [cytosol] + Phosphate [cytosol] + Phosphatidylglycerophosphate (dioctadec-11-enoyl, n-C18:1) [periplasm]. Phosphatidylglycerophosphate transport via ABC system (n-C18:1, periplasm), encoded by WP_060459904.1.
- H+ [periplasm] + L-Phenylalanine [periplasm] ⇌ H+ [cytosol] + L-Phenylalanine [cytosol]. L-phenylalanine reversible transport via proton symport (periplasm), encoded by WP_060459589.1.
- ATP [cytosol] + H2O [cytosol] + Putrescine [periplasm] → ADP [cytosol] + H+ [cytosol] + Phosphate [cytosol] + Putrescine [cytosol]. Putrescine transport via ABC system (periplasm) (EC 3.6.3.31), encoded by WP_060459387.1.
- H+ [periplasm] + L-Tyrosine [periplasm] ⇌ H+ [cytosol] + L-Tyrosine [cytosol]. L-tyrosine reversible transport via proton symport (periplasm), encoded by WP_060459589.1.
- H+ [periplasm] + Uridine [periplasm] ⇌ H+ [cytosol] + Uridine [cytosol]. Uridine transport in via proton symport (periplasm), no gene assigned.
- ATP [cytosol] + Reduced glutathione [cytosol] + H2O [cytosol] → ADP [cytosol] + H+ [cytosol] + Phosphate [cytosol] + Reduced glutathione [periplasm]. Glutathione export via ABC system (cytoplasm to periplasm), encoded by WP_060459363.1.
- ATP [cytosol] + H2O [cytosol] + Reduced glutathione [periplasm] → ADP [cytosol] + Reduced glutathione [cytosol] + H+ [cytosol] + Phosphate [cytosol]. Reduced glutathione via ABC system (periplasm), no gene assigned.